Organism: Elaeis guineensis
Source: MapMan bin assignment (PLAZA 5.0)

Hydroxymethyltransferase (5):
p5.00_sc00012_p0203 p5.00_sc00045_p0147 p5.00_sc00051_p0023 p5.00_sc00082_p0042 p5.00_sc00716_p0003

MapMan bin: Amino acid metabolism > biosynthesis > serine family > glycine
Identifier: 4.1.4.3
Parent bin: Amino acid metabolism > biosynthesis > serine family
Child terms with annotated genes: Amino acid metabolism > biosynthesis > serine family > glycine > serine hydroxymethyltransferase (SHM) (5)
